Organism: Halomonas aestuarii. Proteins placed by automatic annotation (unreviewed entries).

Sub-pathway: (R)-lactate from methylglyoxal
Step 2 of 2: hydroxyacylglutathione hydrolase (EC 3.1.2.6). Genes: gloB (BOX17_15185, A0A1J0VJG4)
  an S-(2-hydroxyacyl)glutathione + H2O = a 2-hydroxy carboxylate + glutathione + H(+) [RHEA:21864]

Pathway: methylglyoxal degradation (secondary metabolite metabolism) in Halomonas aestuarii.
